A KEGG organism pathway
Organism: Helicobacter mustelae (Prokaryotes > Bacteria > Campylobacterota > Helicobacter)
Projected from a reference pathway through KEGG orthologs, so not all of it need apply to this organism.

Genes
ddlA (HMU04610): putative D-alanine--D-alanine ligase [K01921; EC 6.3.2.4]
alr (HMU12370): alanine racemase [K01775; EC 5.1.1.1]
murF (HMU04580): putative UDP-N-acetylmuramoylalanyl-D-glutamyl-2,6-diaminopimelate--ligase [K01929; EC 6.3.2.10]
mraY (HMU01660): phospho-N-acetylmuramoyl-pentapeptide-transfera se [K01000; EC 2.7.8.13]
murG (HMU04670): putative UDP-N-acetylglucosamine--N-acetylmuramyl-(pentapeptide) pyrophosphoryl-undecaprenol N-acetylglucosamine transferase [K02563; EC 2.4.1.227]

This pathway is Vancomycin resistance - Helicobacter mustelae.
KEGG pathway hms01502
Class: Human Diseases > Drug resistance: antimicrobial
